Biosynthesis of secondary metabolites in Saccharomyces cerevisiae S288C (part 2 of 4)
Subsystem of mitoYeastGEM (mitoYeast-GEM), a genome-scale metabolic model of Saccharomyces cerevisiae S288C. It holds 605 reactions and 295 genes.

169. glycine-cleavage complex (lipoamide) (r_0505), EC 1.2.4.2, 1.4.4.2, 1.8.1.4, 2.1.2.10, 2.3.1.61
   dihydrolipoamide + NAD -> H+ + lipoamide + NADH  (mitochondrion)
   Genes: (GCV3 [YAL044C] and GCV1 [YDR019C] and LPD1 [YFL018C] and GCV2 [YMR189W]) or (KGD2 [YDR148C] and LPD1 [YFL018C] and KGD1 [YIL125W])

170. glycine-cleavage complex (lipoamide) (r_0504), EC 1.4.4.2, 1.8.1.4, 2.1.2.10
   H+ + L-glycine + lipoamide -> CO2 + S(8)-aminomethyldihydrolipoamide  (mitochondrion)
   Genes: GCV3 [YAL044C] and GCV1 [YDR019C] and LPD1 [YFL018C] and GCV2 [YMR189W]

171. glycine-cleavage system (lipoamide) (r_0509), EC 1.4.4.2, 1.8.1.4, 2.1.2.10
   S(8)-aminomethyldihydrolipoamide + THF -> 5,10-methylenetetrahydrofolate + ammonium + dihydrolipoamide  (mitochondrion)
   Genes: GCV3 [YAL044C] and GCV1 [YDR019C] and LPD1 [YFL018C] and GCV2 [YMR189W]

172. 3-methyl-2-oxobutanoate hydroxymethyltransferase (r_0063), EC 2.1.2.11
   3-methyl-2-oxobutanoate + 5,10-methylenetetrahydrofolate + H2O -> 2-dehydropantoate + THF  (mitochondrion)
   Genes: ECM31 [YBR176W]

173. glycine cleavage system (r_0501), EC 1.4.4.2, 1.8.1.4, 2.1.2.10
   L-glycine + NAD + THF -> 5,10-methylenetetrahydrofolate + ammonium + CO2 + NADH  (mitochondrion)
   Genes: GCV3 [YAL044C] and GCV1 [YDR019C] and LPD1 [YFL018C] and GCV2 [YMR189W]

174. glycine hydroxymethyltransferase (r_0503), EC 2.1.2.1
   L-serine + THF <-> 5,10-methylenetetrahydrofolate + H2O + L-glycine  (mitochondrion)
   Genes: SHM1 [YBR263W]

175. 5-aminolevulinate synthase (r_0081), EC 2.3.1.37
   H+ + L-glycine + succinyl-CoA -> 5-aminolevulinate + CO2 + CoA  (mitochondrion)
   Genes: HEM1 [YDR232W]

176. glycine-cleavage complex (lipoylprotein) (r_0506), EC 1.4.4.2, 1.8.1.4, 2.1.2.10
   H+ + L-glycine + lipoylprotein -> CO2 + S(8)-aminomethyldihydrolipoylprotein  (mitochondrion)
   Genes: GCV3 [YAL044C] and GCV1 [YDR019C] and LPD1 [YFL018C] and GCV2 [YMR189W]

177. glycine-cleavage complex (lipoylprotein) (r_0507), EC 1.4.4.2, 1.8.1.4, 2.1.2.10
   S(8)-aminomethyldihydrolipoylprotein + THF -> 5,10-methylenetetrahydrofolate + ammonium + dihydrolipoylprotein  (mitochondrion)
   Genes: GCV3 [YAL044C] and GCV1 [YDR019C] and LPD1 [YFL018C] and GCV2 [YMR189W]

178. glycine-cleavage complex (lipoylprotein) (r_0508), EC 1.4.4.2, 1.8.1.4, 2.1.2.10
   dihydrolipoylprotein + NAD -> H+ + lipoylprotein + NADH  (mitochondrion)
   Genes: GCV3 [YAL044C] and GCV1 [YDR019C] and LPD1 [YFL018C] and GCV2 [YMR189W]

179. succinate-CoA ligase (ADP-forming) (r_1022), EC 6.2.1.5
   ADP + phosphate + succinyl-CoA -> ATP + CoA + succinate  (mitochondrion)
   Genes: LSC2 [YGR244C] and LSC1 [YOR142W]

180. succinate dehydrogenase (ubiquinone-6) (r_1021), EC 1.3.5.1
   succinate [mitochondrion] + ubiquinone-6 [mitochondrial membrane] <-> fumarate [mitochondrion] + ubiquinol-6 [mitochondrial membrane]
   Genes: (SDH4 [YDR178W] and SDH9 [YJL045W] and SDH3 [YKL141W] and SDH2 [YLL041C]) or (SDH4 [YDR178W] and SDH3 [YKL141W] and SDH1 [YKL148C] and SDH2 [YLL041C]) or (SHH4 [YLR164W] and SDH9 [YJL045W] and SDH3 [YKL141W] and SDH2 [YLL041C])

181. fumarase (r_0451), EC 4.2.1.2
   fumarate + H2O <-> (S)-malate  (mitochondrion)
   Genes: FUM1 [YPL262W]

182. malate dehydrogenase (r_0713), EC 1.1.1.37
   (S)-malate + NAD <-> H+ + NADH + oxaloacetate  (mitochondrion)
   Genes: MDH1 [YKL085W]

183. 2-methylcitrate synthase (r_0028), EC 2.3.3.1
   H2O + oxaloacetate + propionyl-CoA -> 2-methylcitrate + CoA + H+  (mitochondrion)
   Genes: CIT3 [YPR001W]

184. valine transaminase, mitochondiral (r_1088), EC 2.6.1.42
   2-oxoglutarate + L-valine <-> 3-methyl-2-oxobutanoate + L-glutamate  (mitochondrion)
   Genes: BAT1 [YHR208W]

185. ornithine transacetylase (r_0818), EC 2.3.1.1, 2.3.1.35
   L-glutamate + N(2)-acetyl-L-ornithine -> N-acetyl-L-glutamate + ornithine  (mitochondrion)
   Genes: ARG7 [YMR062C]

186. isocitrate dehydrogenase (r_2131), EC 1.1.1.42
   isocitrate + NADP(+) -> 2-oxoglutarate + CO2 + NADPH  (mitochondrion)
   Genes: IDP1 [YDL066W]

187. aldehyde dehydrogenase (indole-3-acetaldehyde, NADP) (r_0178), EC 1.2.1.5
   H2O + indol-3-ylacetaldehyde + NADP(+) -> 2 H+ + indole-3-acetate + NADPH  (mitochondrion)
   Genes: ALD5 [YER073W] or ALD4 [YOR374W]

188. 3-isopropylmalate dehydratase (r_0060), EC 4.2.1.33
   (2R,3S)-3-isopropylmalate <-> 2-isopropylmaleic acid + H2O  (cytoplasm)
   Genes: LEU1 [YGL009C]

189. 3-isopropylmalate dehydrogenase (r_0061), EC 1.1.1.85
   (2R,3S)-3-isopropylmalate + NAD -> (2S)-2-isopropyl-3-oxosuccinate + H+ + NADH  (cytoplasm)
   Genes: LEU2 [YCL018W]

190. 2-oxo-4-methyl-3-carboxypentanoate decarboxylation (r_0029), EC 2.6.1.42
   (2S)-2-isopropyl-3-oxosuccinate + H+ -> 4-methyl-2-oxopentanoate + CO2  (cytoplasm)
   Genes: BAT2 [YJR148W]

191. 4-hydroxy-L-threonine synthase (r_0069), EC 4.2.3.1
   4-(phosphonooxy)-L-threonine + H2O -> 4-hydroxy-L-threonine + phosphate  (cytoplasm)
   Genes: THR4 [YCR053W]

192. acetyl-CoA C-acyltransferase (palmitoyl-CoA) (r_0100), EC 2.3.1.16
   3-oxooctadecanoyl-CoA + CoA -> acetyl-CoA + palmitoyl-CoA  (peroxisome)
   Genes: POT1 [YIL160C]

193. citrate synthase, peroxisomal (r_0301), EC 2.3.3.16
   acetyl-CoA + H2O + oxaloacetate -> citrate + CoA + H+  (peroxisome)
   Genes: CIT2 [YCR005C]

194. malate synthase (r_0717), EC 2.3.3.9
   acetyl-CoA + glyoxylate + H2O -> (S)-malate + CoA + H+  (peroxisome)
   Genes: MLS1 [YNL117W]

195. malate dehydrogenase, peroxisomal (r_0715), EC 1.1.1.37
   (S)-malate + NAD <-> H+ + NADH + oxaloacetate  (peroxisome)
   Genes: MDH3 [YDL078C]

196. aspartate transaminase (r_0218), EC 2.6.1.1
   2-oxoglutarate + L-aspartate <-> L-glutamate + oxaloacetate  (peroxisome)
   Genes: AAT2 [YLR027C]

197. tyrosine transaminase (r_1065), EC 2.6.1.1
   3-(4-hydroxyphenyl)pyruvate + L-glutamate -> 2-oxoglutarate + L-tyrosine  (peroxisome)
   Genes: AAT2 [YLR027C]

198. L-erythro-4-hydroxyglutamate:2-oxoglutarate aminotransferase (r_0683), EC 2.6.1.1
   2-oxoglutarate + erythro-4-hydroxy-L-glutamic acid -> 4-hydroxy-2-oxoglutarate + L-glutamate  (peroxisome)
   Genes: AAT2 [YLR027C]

199. acyl-CoA oxidase (hexadecanoyl-CoA) (r_0123), EC 1.3.3.6
   oxygen + palmitoyl-CoA -> hexadec-2-enoyl-CoA + hydrogen peroxide  (peroxisome)
   Genes: POX1 [YGL205W]

200. peroxisomal acyl-CoA thioesterase (r_0847), EC 3.1.2.2
   H2O + palmitoyl-CoA -> CoA + H+ + palmitate  (peroxisome)
   Genes: TES1 [YJR019C]

201. acetyl-CoA C-acyltransferase (tetracosanoyl-CoA) (r_0101), EC 2.3.1.16
   3-oxohexacosanoyl-CoA + CoA -> acetyl-CoA + tetracosanoyl-CoA  (peroxisome)
   Genes: POT1 [YIL160C]

202. acyl-CoA oxidase (tetracosanoyl-CoA) (r_2241), EC 1.3.3.6
   oxygen + tetracosanoyl-CoA -> hydrogen peroxide + trans-tetracos-2-enoyl-CoA  (peroxisome)
   Genes: POX1 [YGL205W]

203. acetyl-CoA C-acyltransferase (myristoyl-CoA) (r_0102), EC 2.3.1.16
   3-oxopalmitoyl-CoA + CoA -> acetyl-CoA + myristoyl-CoA  (peroxisome)
   Genes: POT1 [YIL160C]

204. acyl-CoA oxidase (tetradecanoyl-CoA) (r_0125), EC 1.3.3.6
   myristoyl-CoA + oxygen -> hydrogen peroxide + trans-tetradec-2-enoyl-CoA  (peroxisome)
   Genes: POX1 [YGL205W]

205. peroxisomal acyl-CoA thioesterase (r_0848), EC 3.1.2.2
   H2O + myristoyl-CoA -> CoA + H+ + myristate  (peroxisome)
   Genes: TES1 [YJR019C]

206. acetyl-CoA C-acyltransferase (lauroyl-CoA) (r_0105), EC 2.3.1.16
   3-oxotetradecanoyl-CoA + CoA -> acetyl-CoA + lauroyl-CoA  (peroxisome)
   Genes: POT1 [YIL160C]

207. acyl-CoA oxidase (dodecanoyl-CoA) (r_0121), EC 1.3.3.6
   lauroyl-CoA + oxygen -> hydrogen peroxide + trans-dodec-2-enoyl-CoA  (peroxisome)
   Genes: POX1 [YGL205W]

208. peroxisomal acyl-CoA thioesterase (r_0845), EC 3.1.2.2
   H2O + lauroyl-CoA -> CoA + H+ + laurate  (peroxisome)
   Genes: TES1 [YJR019C]

209. acetyl-CoA C-acyltransferase (octanoyl-CoA) (r_0106), EC 2.3.1.16
   3-oxodecanoyl-CoA + CoA -> acetyl-CoA + octanoyl-CoA  (peroxisome)
   Genes: POT1 [YIL160C]

210. peroxisomal acyl-CoA thioesterase (r_0850), EC 3.1.2.2
   H2O + octanoyl-CoA -> CoA + H+ + octanoate  (peroxisome)
   Genes: TES1 [YJR019C]

211. acyl-CoA oxidase (octanoyl-CoA) (r_2238), EC 1.3.3.6
   octanoyl-CoA + oxygen -> hydrogen peroxide + trans-oct-2-enoyl-CoA  (peroxisome)
   Genes: POX1 [YGL205W]

212. acetyl-CoA C-acyltransferase (decanoyl-CoA) (r_0107), EC 2.3.1.16
   3-oxolauroyl-CoA + CoA -> acetyl-CoA + decanoyl-CoA  (peroxisome)
   Genes: POT1 [YIL160C]

213. acyl-CoA oxidase (decanoyl-CoA) (r_0120), EC 1.3.3.6
   decanoyl-CoA + oxygen -> hydrogen peroxide + trans-dec-2-enoyl-CoA  (peroxisome)
   Genes: POX1 [YGL205W]

214. peroxisomal acyl-CoA thioesterase (r_0844), EC 3.1.2.2
   decanoyl-CoA + H2O -> CoA + decanoate + H+  (peroxisome)
   Genes: TES1 [YJR019C]

215. acetyl-CoA synthetase nuclear (r_0114), EC 6.2.1.1
   acetate + ATP + CoA -> acetyl-CoA + AMP + diphosphate  (nucleus)
   Genes: ACS2 [YLR153C]

216. acyl-CoA oxidase (hexacosanoyl-CoA) (r_0122), EC 1.3.3.6
   hexacosanoyl-CoA + oxygen -> hydrogen peroxide + trans-hexacos-2-enoyl-CoA  (peroxisome)
   Genes: POX1 [YGL205W]

217. adenosine monophosphate deaminase (r_0143), EC 3.5.4.6
   AMP + H+ + H2O -> ammonium + IMP  (cytoplasm)
   Genes: AMD1 [YML035C]

218. adenylate kinase (r_0148), EC 2.7.4.3
   AMP + ATP -> 2 ADP  (cytoplasm)
   Genes: FAP7 [YDL166C] or ADK1 [YDR226W]

219. adenylate kinase (r_0149), EC 2.7.4.10
   AMP + ATP -> 2 ADP  (mitochondrion)
   Genes: ADK2 [YER170W]

220. adenylate kinase (GTP) (r_0150), EC 2.7.4.10
   AMP + GTP <-> ADP + GDP  (mitochondrion)
   Genes: ADK2 [YER170W]

221. mitochondrial alcohol dehydrogenase (r_0165), EC 1.1.1.1
   acetaldehyde + H+ + NADH -> ethanol + NAD  (mitochondrion)
   Genes: ADH4 [YGL256W] or ADH3 [YMR083W]

222. aldehyde dehydrogenase (2-methylbutanol, NAD) (r_0167), EC 1.1.1.1
   2-methylbutanal + H+ + NADH -> 2-methylbutanol + NAD  (mitochondrion)
   Genes: ADH4 [YGL256W] or ADH3 [YMR083W]

223. aldehyde dehydrogenase (2-phenylethanol, NAD) (r_0169), EC 1.1.1.-, 1.1.1.1, 1.1.1.284
   H+ + NADH + phenylacetaldehyde -> 2-phenylethanol + NAD  (cytoplasm)
   Genes: ADH5 [YBR145W] or SFA1 [YDL168W] or ADH1 [YOL086C]

224. aldehyde dehydrogenase (2-phenylethanol, NAD) (r_0170), EC 1.1.1.1
   H+ + NADH + phenylacetaldehyde -> 2-phenylethanol + NAD  (mitochondrion)
   Genes: ADH4 [YGL256W] or ADH3 [YMR083W]

225. aldehyde dehydrogenase (2-phenylethanol, NADP) (r_0171), EC 1.1.1.2
   H+ + NADPH + phenylacetaldehyde -> 2-phenylethanol + NADP(+)  (cytoplasm)
   Genes: ADH7 [YCR105W] or ADH6 [YMR318C]

226. aldehyde dehydrogenase (3-aminopropanal, NAD) (r_0172), EC 1.2.1.3
   3-aminopropanal + H2O + NAD -> beta-alanine + 2 H+ + NADH  (cytoplasm)
   Genes: HFD1 [YMR110C] or ALD3 [YMR169C] or ALD2 [YMR170C]

227. aldehyde dehydrogenase (acetylaldehyde, NAD) (r_0174), EC 1.2.1.5
   acetaldehyde + H2O + NAD -> acetate + 2 H+ + NADH  (mitochondrion)
   Genes: ALD4 [YOR374W]

228. aldehyde dehydrogenase (indole-3-acetaldehyde, NAD) (r_0176), EC 1.2.1.5
   H2O + indol-3-ylacetaldehyde + NAD -> 2 H+ + indole-3-acetate + NADH  (mitochondrion)
   Genes: ALD4 [YOR374W] or HFD1 [YMR110C]

229. aldehyde dehydrogenase (isoamyl alcohol, NAD) (r_0180), EC 1.1.1.1
   3-methylbutanal + H+ + NADH -> isoamylol + NAD  (mitochondrion)
   Genes: ADH4 [YGL256W] or ADH3 [YMR083W]

230. aldehyde dehydrogenase (isobutyl alcohol, NAD) (r_0183), EC 1.1.1.1
   H+ + isobutyraldehyde + NADH -> isobutanol + NAD  (mitochondrion)
   Genes: ADH4 [YGL256W] or ADH3 [YMR083W]

231. aldehyde dehydrogenase (phenylacetaldehyde, NAD) (r_0185), EC 1.2.1.3
   H2O + NAD + phenylacetaldehyde -> 2 H+ + NADH + phenylacetic acid  (cytoplasm)
   Genes: ALD3 [YMR169C] or ALD2 [YMR170C]

232. aldehyde dehydrogenase (tryptophol, NAD) (r_0187), EC 1.1.1.1
   H+ + indol-3-ylacetaldehyde + NADH -> NAD + tryptophol  (mitochondrion)
   Genes: ADH4 [YGL256W] or ADH3 [YMR083W]

233. Aminobutyraldehyde dehydrogenase (r_0201), EC 1.2.1.5
   4-aminobutanal + H2O + NAD -> gamma-aminobutyrate + 2 H+ + NADH  (mitochondrion)
   Genes: ALD4 [YOR374W]

234. C-5 sterol desaturase (r_0242), EC 1.14.19.20
   episterol + H+ + NADPH + oxygen -> ergosta-5,7,24(28)-trien-3beta-ol + 2 H2O + NADP(+)  (cytoplasm)
   Genes: ERG3 [YLR056W]

235. catalase (r_0255), EC 1.11.1.6
   2 hydrogen peroxide -> 2 H2O + oxygen  (cytoplasm)
   Genes: CTT1 [YGR088W]

236. catalase (r_0256), EC 1.11.1.6
   2 hydrogen peroxide -> 2 H2O + oxygen  (peroxisome)
   Genes: CTA1 [YDR256C]

237. cis-prenyltransferase step 01 (r_0281), EC 2.5.1.87
   farnesyl diphosphate + isopentenyl diphosphate -> diphosphate + geranylgeranyl diphosphate  (lipid particle)
   Genes: RER2 [YBR002C] or SRT1 [YMR101C]

238. cis-prenyltransferase step 02 (r_0282), EC 2.5.1.87
   geranylgeranyl diphosphate + isopentenyl diphosphate -> diphosphate + pentaprenyl diphosphate  (lipid particle)
   Genes: RER2 [YBR002C] or SRT1 [YMR101C]

239. cis-prenyltransferase step 03 (r_0283), EC 2.5.1.87
   isopentenyl diphosphate + pentaprenyl diphosphate -> diphosphate + hexaprenyl diphosphate  (lipid particle)
   Genes: RER2 [YBR002C] or SRT1 [YMR101C]

240. cis-prenyltransferase step 04 (r_0284), EC 2.5.1.87
   hexaprenyl diphosphate + isopentenyl diphosphate -> diphosphate + heptaprenyl diphosphate  (lipid particle)
   Genes: RER2 [YBR002C] or SRT1 [YMR101C]

241. cis-prenyltransferase step 05 (r_0285), EC 2.5.1.87
   heptaprenyl diphosphate + isopentenyl diphosphate -> diphosphate + octaprenyl diphosphate  (lipid particle)
   Genes: RER2 [YBR002C] or SRT1 [YMR101C]

242. cis-prenyltransferase step 06 (r_0286), EC 2.5.1.87
   isopentenyl diphosphate + octaprenyl diphosphate -> diphosphate + nonaprenyl diphosphate  (lipid particle)
   Genes: RER2 [YBR002C] or SRT1 [YMR101C]

243. cis-prenyltransferase step 07 (r_0287), EC 2.5.1.87
   isopentenyl diphosphate + nonaprenyl diphosphate -> decaprenyl diphosphate + diphosphate  (lipid particle)
   Genes: RER2 [YBR002C] or SRT1 [YMR101C]

244. cis-prenyltransferase step 08 (r_0288), EC 2.5.1.87
   decaprenyl diphosphate + isopentenyl diphosphate -> diphosphate + undecaprenyl diphosphate  (lipid particle)
   Genes: RER2 [YBR002C] or SRT1 [YMR101C]

245. cis-prenyltransferase step 09 (r_0289), EC 2.5.1.87
   isopentenyl diphosphate + undecaprenyl diphosphate -> diphosphate + dodecaprenyl diphosphate  (lipid particle)
   Genes: RER2 [YBR002C] or SRT1 [YMR101C]

246. cis-prenyltransferase step 10 (r_0290), EC 2.5.1.87
   dodecaprenyl diphosphate + isopentenyl diphosphate -> diphosphate + tridecaprenyl diphosphate  (lipid particle)
   Genes: RER2 [YBR002C] or SRT1 [YMR101C]

247. cis-prenyltransferase step 11 (r_0291), EC 2.5.1.87
   isopentenyl diphosphate + tridecaprenyl diphosphate -> diphosphate + tetradecaprenyl diphosphate  (lipid particle)
   Genes: RER2 [YBR002C] or SRT1 [YMR101C]

248. cis-prenyltransferase step 12 (r_0292), EC 2.5.1.87
   isopentenyl diphosphate + tetradecaprenyl diphosphate -> diphosphate + pentadecaprenyl diphosphate  (lipid particle)
   Genes: RER2 [YBR002C] or SRT1 [YMR101C]

249. cis-prenyltransferase step 13 (r_0293), EC 2.5.1.87
   isopentenyl diphosphate + pentadecaprenyl diphosphate -> diphosphate + hexadecaprenyl diphosphate  (lipid particle)
   Genes: RER2 [YBR002C] or SRT1 [YMR101C]

250. cis-prenyltransferase step 14 (r_0294), EC 2.5.1.87
   hexadecaprenyl diphosphate + isopentenyl diphosphate <-> diphosphate + heptadecaprenyl diphosphate  (lipid particle)
   Genes: RER2 [YBR002C] or SRT1 [YMR101C]

251. cis-prenyltransferase step 15 (r_0295), EC 2.5.1.87
   heptadecaprenyl diphosphate + isopentenyl diphosphate <-> diphosphate + octadecaprenyl diphosphate  (lipid particle)
   Genes: RER2 [YBR002C] or SRT1 [YMR101C]

252. cis-prenyltransferase step 16 (r_0296), EC 2.5.1.87
   isopentenyl diphosphate + octadecaprenyl diphosphate -> diphosphate + nonadecaprenyl diphosphate  (lipid particle)
   Genes: RER2 [YBR002C] or SRT1 [YMR101C]

253. cis-prenyltransferase step 17 (r_0297), EC 2.5.1.87
   isopentenyl diphosphate + nonadecaprenyl diphosphate -> diphosphate + icosaprenyl diphosphate  (lipid particle)
   Genes: RER2 [YBR002C] or SRT1 [YMR101C]

254. cis-prenyltransferase step 18 (r_0298), EC 2.5.1.87
   icosaprenyl diphosphate + isopentenyl diphosphate -> diphosphate + henicosaprenyl diphosphate  (lipid particle)
   Genes: RER2 [YBR002C] or SRT1 [YMR101C]

255. cis-prenyltransferase step 19 (r_0299), EC 2.5.1.87
   henicosaprenyl diphosphate + isopentenyl diphosphate -> diphosphate + docosaprenyl diphosphate  (lipid particle)
   Genes: RER2 [YBR002C] or SRT1 [YMR101C]

256. citrate to cis-aconitate(3-), cytoplasmic (r_0303), EC 4.2.1.3
   citrate <-> cis-aconitate + H2O  (cytoplasm)
   Genes: ACO1 [YLR304C]

257. cis-aconitate(3-) to isocitrate (r_2305), EC 4.2.1.3
   cis-aconitate + H2O <-> isocitrate  (cytoplasm)
   Genes: ACO1 [YLR304C]

258. isocitrate lyase (r_0662), EC 4.1.3.1, 4.1.3.30
   isocitrate -> glyoxylate + succinate  (cytoplasm)
   Genes: ICL1 [YER065C]

259. cysteine synthase (r_0312), EC 2.5.1.47, 2.5.1.49
   hydrogen sulfide + O-acetyl-L-serine -> acetate + H+ + L-cysteine  (cytoplasm)
   Genes: MET17 [YLR303W] or MCY1 [YGR012W]

260. cystathionine gamma-synthase (r_0311), EC 2.5.1.48
   L-cysteine + O-acetyl-L-homoserine -> acetate + H+ + L-cystathionine  (cytoplasm)
   Genes: STR2 [YJR130C]

261. cystathionine b-lyase (r_0308), EC 4.4.1.8
   H2O + L-cystathionine -> ammonium + L-homocysteine + pyruvate  (cytoplasm)
   Genes: IRC7 [YFR055W] or STR3 [YGL184C]

262. 5-methyltetrahydropteroyltriglutamate-homocysteine S-methyltransferase (r_0085), EC 2.1.1.14
   5-methyltetrahydropteroyltri-L-glutamic acid + L-homocysteine -> L-methionine + tetrahydropteroyltri-L-glutamic acid  (cytoplasm)
   Genes: MET6 [YER091C]

263. methionine adenosyltransferase (r_0726), EC 2.5.1.6
   ATP + H2O + L-methionine -> diphosphate + phosphate + S-adenosyl-L-methionine  (cytoplasm)
   Genes: SAM2 [YDR502C] or SAM1 [YLR180W]

264. homocysteine S-methyltransferase (r_0544), EC 2.1.1.10
   L-homocysteine + S-adenosyl-L-methionine -> H+ + L-methionine + S-adenosyl-L-homocysteine  (cytoplasm)
   Genes: MHT1 [YLL062C] or SAM4 [YPL273W]

265. S-adenosyl-methionine delta-24-sterol-c-methyltransferase (r_0986), EC 2.1.1.41
   S-adenosyl-L-methionine + zymosterol -> fecosterol + H+ + S-adenosyl-L-homocysteine  (cytoplasm)
   Genes: ERG6 [YML008C]

266. uroporphyrinogen methyltransferase (r_1082), EC 2.1.1.107
   2 S-adenosyl-L-methionine + uroporphyrinogen III -> H+ + precorrin-2 + 2 S-adenosyl-L-homocysteine  (cytoplasm)
   Genes: MET1 [YKR069W]

267. sirohydrochlorin dehydrogenase (r_0998), EC 1.3.1.76, 4.99.1.4
   NAD + precorrin-2 -> H+ + NADH + sirohydrochlorin  (cytoplasm)
   Genes: MET8 [YBR213W]

268. sirohydrochlorin ferrochetalase (r_0999), EC 1.3.1.76, 4.99.1.4
   iron(2+) + sirohydrochlorin -> 3 H+ + siroheme  (cytoplasm)
   Genes: MET8 [YBR213W]

269. methionine synthase (r_0727), EC 2.1.1.14
   5-methyltetrahydrofolate + L-homocysteine -> H+ + L-methionine + THF  (cytoplasm)
   Genes: MET6 [YER091C]

270. formaldehyde dehydrogenase (r_0443), EC 1.1.1.-, 1.1.1.1, 1.1.1.284
   formaldehyde + glutathione + NAD -> H+ + NADH + S-formylglutathione  (cytoplasm)
   Genes: SFA1 [YDL168W]

271. glucan 1,4-alpha-glucosidase (r_0463), EC 2.4.1.25, 3.2.1.33
   glycogen + H2O -> D-glucose  (cytoplasm)
   Genes: GDB1 [YPR184W]

272. hexokinase (D-glucose:ATP) (r_0534), EC 2.7.1.1, 2.7.1.2
   ATP + D-glucose -> ADP + D-glucose 6-phosphate + H+  (cytoplasm)
   Genes: NGK1 [YLR446W] or GLK1 [YCL040W] or HXK1 [YFR053C] or HXK2 [YGL253W]

273. phosphoglucomutase (r_0888), EC 5.4.2.2
   D-glucose 6-phosphate <-> D-glucose 1-phosphate  (cytoplasm)
   Genes: PGM2 [YMR105C] or PGM1 [YKL127W]

274. glutamate-5-semialdehyde dehydrogenase (r_0473), EC 1.2.1.41
   H+ + L-gamma-glutamyl phosphate + NADPH -> L-glutamic 5-semialdehyde + NADP(+) + phosphate  (cytoplasm)
   Genes: PRO2 [YOR323C]

275. glycogen phosphorylase (r_0511), EC 2.4.1.1
   glycogen + phosphate -> D-glucose 1-phosphate  (cytoplasm)
   Genes: GPH1 [YPR160W]

276. GTP cyclohydrolase II (r_0525), EC 3.5.4.25
   GTP + 3 H2O -> 2,5-diamino-4-hydroxy-6-(5-phosphoribosylamino)pyrimidine + diphosphate + formate + 2 H+  (cytoplasm)
   Genes: RIB1 [YBL033C]

277. hexokinase (D-fructose:ATP) (r_0533), EC 2.7.1.1
   ATP + D-fructose -> ADP + D-fructose 6-phosphate + H+  (cytoplasm)
   Genes: NGK1 [YLR446W] or HXK1 [YFR053C] or HXK2 [YGL253W]

278. hexokinase (D-mannose:ATP) (r_0535), EC 2.7.1.1
   ATP + D-mannose -> ADP + D-mannose 6-phosphate + H+  (cytoplasm)
   Genes: NGK1 [YLR446W] or HXK1 [YFR053C] or HXK2 [YGL253W]

279. phosphomannomutase (r_0902), EC 5.4.2.8
   D-mannose 1-phosphate <-> D-mannose 6-phosphate  (cytoplasm)
   Genes: SEC53 [YFL045C]

280. isocitrate dehydrogenase (NADP+), peroxisomal (r_0661), EC 1.1.1.42
   isocitrate + NADP(+) -> 2-oxoglutarate + CO2 + NADPH  (peroxisome)
   Genes: IDP3 [YNL009W]

281. itaconate-CoA ligase (ADP-forming) (r_0668), EC 6.2.1.5
   ATP + CoA + itaconate <-> ADP + itaconyl-CoA + phosphate  (mitochondrion)
   Genes: LSC2 [YGR244C] and LSC1 [YOR142W]

282. L-allo-threonine aldolase (r_0675), EC 4.1.2.48
   L-allothreonine -> acetaldehyde + L-glycine  (cytoplasm)
   Genes: GLY1 [YEL046C]

283. L-hydroxyproline reductase (NADP) (r_0687), EC 1.5.1.2
   1-pyrroline-3-hydroxy-5-carboxylic acid + 2 H+ + NADPH -> L-proline + NADP(+)  (cytoplasm)
   Genes: PRO3 [YER023W]

284. L-serine deaminase (r_0689), EC 4.3.1.17, 4.3.1.19
   L-serine -> ammonium + pyruvate  (cytoplasm)
   Genes: CHA1 [YCL064C]

285. L-threonine deaminase (r_0693), EC 4.3.1.19
   L-threonine -> 2-oxobutanoate + ammonium  (mitochondrion)
   Genes: ILV1 [YER086W] or CHA1 [YCL064C]

286. 2-aceto-2-hydroxybutanoate synthase (r_0016), EC 2.2.1.6
   2-oxobutanoate + H+ + pyruvate -> (S)-2-acetyl-2-hydroxybutanoate + CO2  (mitochondrion)
   Genes: (ILV6 [YCL009C] and ILV2 [YMR108W]) or ILV2 [YMR108W]

287. ketol-acid reductoisomerase (2-aceto-2-hydroxybutanoate) (r_0669), EC 1.1.1.86
   (S)-2-acetyl-2-hydroxybutanoate + H+ + NADPH -> (2R,3R)-2,3-dihydroxy-3-methylpentanoate + NADP(+)  (mitochondrion)
   Genes: ILV5 [YLR355C]

288. dihydroxy-acid dehydratase (2,3-dihydroxy-3-methylpentanoate) (r_0353), EC 4.2.1.9
   (2R,3R)-2,3-dihydroxy-3-methylpentanoate -> (S)-3-methyl-2-oxopentanoate + H2O  (mitochondrion)
   Genes: ILV3 [YJR016C]

289. lanosterol synthase (r_0698), EC 5.4.99.7
   (S)-2,3-epoxysqualene -> lanosterol  (cytoplasm)
   Genes: ERG7 [YHR072W]

290. cytochrome P450 lanosterol 14-alpha-demethylase (NADP) (r_0317), EC 1.14.13.70, 1.6.2.4
   2 H+ + lanosterol + 3 NADPH + 3 oxygen -> 4,4-dimethyl-5alpha-cholesta-8,14,24-trien-3beta-ol + formate + 4 H2O + 3 NADP(+)  (cytoplasm)
   Genes: ERG11 [YHR007C] and NCP1 [YHR042W]

291. C-14 sterol reductase (r_0231), EC 1.3.1.70
   4,4-dimethyl-5alpha-cholesta-8,14,24-trien-3beta-ol + H+ + NADPH -> 14-demethyllanosterol + NADP(+)  (cytoplasm)
   Genes: ERG24 [YNL280C]

292. mannose-1-phosphate guanylyltransferase (r_0722), EC 2.7.7.13
   D-mannose 1-phosphate + GTP + H+ -> diphosphate + GDP-alpha-D-mannose  (cytoplasm)
   Genes: PSA1 [YDL055C]

293. methylisocitrate lyase (r_0734), EC 4.1.3.30
   (2S,3R)-3-hydroxybutane-1,2,3-tricarboxylic acid -> pyruvate + succinate  (mitochondrion)
   Genes: ICL2 [YPR006C]

294. acetolactate synthase (r_0097), EC 2.2.1.6
   H+ + 2 pyruvate -> 2-acetyllactic acid + CO2  (mitochondrion)
   Genes: (ILV6 [YCL009C] and ILV2 [YMR108W]) or ILV2 [YMR108W]

295. acetohydroxy acid isomeroreductase (r_0096), EC 1.1.1.86
   2-acetyllactic acid + H+ + NADPH -> (R)-2,3-dihydroxy-3-methylbutanoate + NADP(+)  (mitochondrion)
   Genes: ILV5 [YLR355C]

296. dihydroxy-acid dehydratase (2,3-dihydroxy-3-methylbutanoate) (r_0352), EC 4.2.1.9
   (R)-2,3-dihydroxy-3-methylbutanoate -> 3-methyl-2-oxobutanoate + H2O  (mitochondrion)
   Genes: ILV3 [YJR016C]

297. pyruvate dehydrogenase (r_0961), EC 1.2.4.1, 1.8.1.4, 2.3.1.12
   CoA + NAD + pyruvate -> acetyl-CoA + CO2 + NADH  (mitochondrion)
   Genes: PDB1 [YBR221C] and PDA1 [YER178W] and LPD1 [YFL018C] and PDX1 [YGR193C] and LAT1 [YNL071W]

298. nucleoside diphosphate kinase (r_0796), EC 2.7.4.6
   ATP + dADP -> ADP + dATP  (cytoplasm)
   Genes: YNK1 [YKL067W]

299. nucleoside diphosphate kinase (r_0797), EC 2.7.4.6
   ATP + dCDP -> ADP + dCTP  (cytoplasm)
   Genes: YNK1 [YKL067W]

300. nucleoside diphosphate kinase (r_0798), EC 2.7.4.6
   ATP + dGDP -> ADP + dGTP  (cytoplasm)
   Genes: YNK1 [YKL067W]

301. nucleoside diphosphate kinase (r_0799), EC 2.7.4.6
   ATP + dTDP -> ADP + dTTP  (cytoplasm)
   Genes: YNK1 [YKL067W]

302. nucleoside diphosphate kinase (r_0800), EC 2.7.4.6
   ATP + GDP -> ADP + GTP  (cytoplasm)
   Genes: YNK1 [YKL067W]

303. nucleoside diphosphate kinase (r_0801), EC 2.7.4.6
   ATP + IDP -> ADP + ITP  (cytoplasm)
   Genes: YNK1 [YKL067W]

304. nucleoside diphosphate kinase (r_0802), EC 2.7.4.6
   ATP + dIDP <-> ADP + dITP  (cytoplasm)
   Genes: YNK1 [YKL067W]

305. nucleoside diphosphate kinase (r_0803), EC 2.7.4.6
   ATP + dUDP <-> ADP + dUTP  (cytoplasm)
   Genes: YNK1 [YKL067W]

306. nucleoside-diphosphate kinase (ATP:UDP) (r_0811), EC 2.7.4.6
   ATP + UDP -> ADP + UTP  (cytoplasm)
   Genes: YNK1 [YKL067W]

307. O-acetylhomoserine (thiol)-lyase (r_0812), EC 2.5.1.47, 2.5.1.49
   methanethiol + O-acetyl-L-homoserine -> acetate + H+ + L-methionine  (cytoplasm)
   Genes: MET17 [YLR303W]

308. O-acetylhomoserine (thiol)-lyase (r_0813), EC 2.5.1.47, 2.5.1.49
   hydrogen sulfide + O-acetyl-L-homoserine -> acetate + H+ + L-homocysteine  (cytoplasm)
   Genes: MET17 [YLR303W]

309. porphobilinogen synthase (r_0935), EC 4.2.1.24
   2 5-aminolevulinate -> H+ + 2 H2O + porphobilinogen  (cytoplasm)
   Genes: HEM2 [YGL040C]

310. hydroxymethylbilane synthase (r_0557), EC 2.5.1.61
   H2O + 4 porphobilinogen -> 4 ammonium + preuroporphyrinogen  (cytoplasm)
   Genes: HEM3 [YDL205C]

311. uroporphyrinogen-III synthase (r_1083), EC 4.2.1.75
   preuroporphyrinogen -> H2O + uroporphyrinogen III  (cytoplasm)
   Genes: HEM4 [YOR278W]

312. uroporphyrinogen decarboxylase (uroporphyrinogen III) (r_1081), EC 4.1.1.37
   4 H+ + uroporphyrinogen III -> 4 CO2 + coproporphyrinogen III  (cytoplasm)
   Genes: HEM12 [YDR047W]

313. coproporphyrinogen oxidase (O2 required) (r_0304), EC 1.3.3.3
   coproporphyrinogen III + 2 H+ + oxygen -> 2 CO2 + 2 H2O + protoporphyrinogen  (cytoplasm)
   Genes: HEM13 [YDR044W]

314. proline oxidase (NAD) (r_0940), EC 1.5.5.2
   FAD + L-proline -> 1-pyrroline-5-carboxylate + FADH2  (mitochondrion)
   Genes: PUT1 [YLR142W]

315. protoporphyrinogen oxidase (r_0942), EC 1.3.3.4
   3 oxygen + 2 protoporphyrinogen -> 6 H2O + 2 protoporphyrin  (mitochondrion)
   Genes: HEM14 [YER014W]

316. ferrochelatase (r_0436), EC 4.99.1.1
   iron(2+) + protoporphyrin -> ferroheme b + 2 H+  (mitochondrion)
   Genes: HEM15 [YOR176W]

317. Heme O synthase (r_0531), EC 2.5.1.-
   farnesyl diphosphate + ferroheme b + H2O -> diphosphate + heme o  (mitochondrion)
   Genes: COX10 [YPL172C]

318. purine-nucleoside phosphorylase (r_0943), EC 2.4.2.1, 2.4.2.28, 3.2.2.3
   nicotinamide ribose + phosphate -> alpha-D-ribose 1-phosphate(2-) + H+ + nicotinamide  (cytoplasm)
   Genes: URH1 [YDR400W] and MEU1 [YLR017W] and PNP1 [YLR209C]

319. guanosine phosphorylase (r_0949), EC 2.4.2.1
   guanosine + phosphate <-> alpha-D-ribose 1-phosphate(2-) + guanine  (cytoplasm)
   Genes: PNP1 [YLR209C]

320. inosine phosphorylase (r_0951), EC 2.4.2.1
   inosine + phosphate <-> alpha-D-ribose 1-phosphate(2-) + hypoxanthine  (cytoplasm)
   Genes: PNP1 [YLR209C]

321. guanosine phosphorylase (r_0950), EC 2.4.2.1
   guanosine + phosphate <-> alpha-D-ribose 1-phosphate(2-) + guanine  (mitochondrion)
   Genes: PNP1 [YLR209C]

322. pyrroline-5-carboxylate reductase (r_0957), EC 1.5.1.2
   1-pyrroline-5-carboxylate + 2 H+ + NADPH -> L-proline + NADP(+)  (cytoplasm)
   Genes: PRO3 [YER023W]

323. riboflavin kinase (r_0966), EC 2.7.1.26
   ATP + riboflavin -> ADP + FMN + H+  (mitochondrion)
   Genes: FMN1 [YDR236C]

324. S-adenosyl-L-methionine:3-hexaprenyl-4,5-dihydroxylate O-methyltransferase (r_0985), EC 1.14.13.-, 2.1.1.114, 2.1.1.201, 2.1.1.64, 2.7.-.-
   3-hexaprenyl-4,5-dihydroxybenzoic acid + S-adenosyl-L-methionine -> 3-hexaprenyl-4-hydroxy-5-methoxybenzoic acid + H+ + S-adenosyl-L-homocysteine  (mitochondrion)
   Genes: COQ4 [YDR204W] and COQ8 [YGL119W] and COQ6 [YGR255C] and COQ9 [YLR201C] and COQ5 [YML110C] and COQ3 [YOL096C] and CAT5 [YOR125C]

325. squalene epoxidase (NAD) (r_1010), EC 1.14.14.17
   H+ + NADH + oxygen + squalene -> (S)-2,3-epoxysqualene + H2O + NAD  (endoplasmic reticulum)
   Genes: ERG1 [YGR175C]

326. squalene epoxidase (NADP) (r_1011), EC 1.14.14.17
   H+ + NADPH + oxygen + squalene -> (S)-2,3-epoxysqualene + H2O + NADP(+)  (endoplasmic reticulum)
   Genes: ERG1 [YGR175C]

327. tetrahydrofolate aminomethyltransferase (r_1030), EC 1.4.4.2, 1.8.1.4, 2.1.2.10
   5,10-methenyl-THF + H2O -> 5-formyltetrahydrofolic acid + H+  (mitochondrion)
   Genes: GCV3 [YAL044C] and GCV1 [YDR019C] and LPD1 [YFL018C] and GCV2 [YMR189W]

328. trans-pentaprenyltranstransferase (r_1047), EC 2.5.1.-
   isopentenyl diphosphate + pentaprenyl diphosphate -> diphosphate + hexaprenyl diphosphate  (mitochondrion)
   Genes: COQ1 [YBR003W]

329. hydroxybenzoate octaprenyltransferase (r_0555), EC 2.5.1.39
   4-hydroxybenzoate + hexaprenyl diphosphate -> 3-hexaprenyl-4-hydroxybenzoic acid + diphosphate  (mitochondrion)
   Genes: COQ2 [YNR041C]

330. UDPglucose 4-epimerase (r_1070), EC 5.1.3.2, 5.1.3.3
   UDP-D-glucose <-> UDP-D-galactose  (cytoplasm)
   Genes: GAL10 [YBR019C]

331. elongase I (3-oxotetradecanoyl-CoA) (r_2154), EC 2.3.1.199
   lauroyl-CoA + malonyl-CoA + H+ -> CO2 + CoA + 3-oxotetradecanoyl-CoA  (endoplasmic reticulum membrane)
   Genes: ELO1 [YJL196C]

332. B-ketoacyl-CoA reductase ((S)-3-hydroxytetradecanoyl-CoA) (r_2161), EC 1.1.1.330
   H+ + 3-oxotetradecanoyl-CoA + NADPH -> NADP(+) + (S)-3-hydroxytetradecanoyl-CoA  (endoplasmic reticulum membrane)
   Genes: IFA38 [YBR159W]

333. B-hydroxyacyl-CoA dehydratase (trans-tetradec-2-enoyl-CoA) (r_2168), EC 4.2.1.134
   (S)-3-hydroxytetradecanoyl-CoA <-> H2O + trans-tetradec-2-enoyl-CoA  (endoplasmic reticulum membrane)
   Genes: PHS1 [YJL097W]

334. trans-2-enoyl-CoA reductase (n-C14:0CoA) (r_2175), EC 1.3.1.93
   H+ + NADPH + trans-tetradec-2-enoyl-CoA -> myristoyl-CoA + NADP(+)  (endoplasmic reticulum membrane)
   Genes: TSC13 [YDL015C]

335. elongase I (3-oxopalmitoyl-CoA) (r_2155), EC 2.3.1.199
   malonyl-CoA + H+ + myristoyl-CoA -> CO2 + CoA + 3-oxopalmitoyl-CoA  (endoplasmic reticulum membrane)
   Genes: ELO1 [YJL196C]

336. B-ketoacyl-CoA reductase ((S)-3-hydroxypalmitoyl-CoA) (r_2162), EC 1.1.1.330
   H+ + 3-oxopalmitoyl-CoA + NADPH -> NADP(+) + (S)-3-hydroxypalmitoyl-CoA  (endoplasmic reticulum membrane)
   Genes: IFA38 [YBR159W]

337. B-hydroxyacyl-CoA dehydratase (trans-hexadec-2-enoyl-CoA) (r_2169), EC 4.2.1.134
   (S)-3-hydroxypalmitoyl-CoA <-> H2O + trans-hexadec-2-enoyl-CoA  (endoplasmic reticulum membrane)
   Genes: PHS1 [YJL097W]

338. trans-2-enoyl-CoA reductase (n-C16:0CoA) (r_2176), EC 1.3.1.93
   H+ + NADPH + trans-hexadec-2-enoyl-CoA -> palmitoyl-CoA + NADP(+)  (endoplasmic reticulum membrane)
   Genes: TSC13 [YDL015C]

339. elongase II (3-oxooctadecanoyl-CoA) (r_2156), EC 2.3.1.199
   malonyl-CoA + H+ + palmitoyl-CoA -> CO2 + CoA + 3-oxooctadecanoyl-CoA  (endoplasmic reticulum membrane)
   Genes: ELO2 [YCR034W]

340. B-ketoacyl-CoA reductase (3-hydroxyoctadecanoyl-CoA) (r_2163), EC 1.1.1.330
   H+ + 3-oxooctadecanoyl-CoA + NADPH -> NADP(+) + 3-hydroxyoctadecanoyl-CoA  (endoplasmic reticulum membrane)
   Genes: IFA38 [YBR159W]

341. B-hydroxyacyl-CoA dehydratase (trans-octadec-2-enoyl-CoA) (r_2170), EC 4.2.1.134
   3-hydroxyoctadecanoyl-CoA <-> H2O + trans-octadec-2-enoyl-CoA  (endoplasmic reticulum membrane)
   Genes: PHS1 [YJL097W]